Valine, leucine and isoleucine biosynthesis - Rhizobium hidalgonense
KEGG pathway rhid00290
Organism: Rhizobium hidalgonense (Prokaryotes > Bacteria > Alphaproteobacteria > Rhizobium)
Derived from the reference map by orthology, which does not show that the pathway is active here.
Class: Metabolism > Amino acid metabolism

## Valine/isoleucine biosynthesis, pyruvate => valine / 2-oxobutanoate => isoleucine (module M00019, complete in this genome)
Step 1: Pyruvate => (S)-2-Acetolactate. (S)-2-Acetolactate + CO2 <=> 2 Pyruvate (R00226, EC 2.2.1.6). Catalysed by acetolactate synthase I/II/III large subunit: FFM81_006760, FFM81_007210, FFM81_023905, FFM81_027745; acetolactate synthase I/III small subunit: ilvN (FFM81_007215).
Step 2: (S)-2-Acetolactate <=> 3-Hydroxy-3-methyl-2-oxobutanoic acid (R05071, EC 1.1.1.86). Catalysed by ketol-acid reductoisomerase: ilvC (FFM81_007445).
Step 3: 3-Hydroxy-3-methyl-2-oxobutanoic acid <=> (R)-2,3-Dihydroxy-3-methylbutanoate. (R)-2,3-Dihydroxy-3-methylbutanoate + NADP+ <=> 3-Hydroxy-3-methyl-2-oxobutanoic acid + NADPH + H+ (R04440, EC 1.1.1.86). Catalysed by ketol-acid reductoisomerase: ilvC.
* Alternative to steps 2-3: (S)-2-Acetolactate => (R)-2,3-Dihydroxy-3-methylbutanoate. (R)-2,3-Dihydroxy-3-methylbutanoate + NADP+ <=> (S)-2-Acetolactate + NADPH + H+ (R04439, EC 1.1.1.86). Catalysed by ketol-acid reductoisomerase: ilvC.
Step 4: (R)-2,3-Dihydroxy-3-methylbutanoate => 3-Methyl-2-oxobutanoic acid. (R)-2,3-Dihydroxy-3-methylbutanoate <=> 3-Methyl-2-oxobutanoic acid + H2O (R04441, EC 4.2.1.9). Catalysed by dihydroxy-acid dehydratase: ilvD (FFM81_012570).
Step 5: 3-Methyl-2-oxobutanoic acid => L-Valine. L-Valine + 2-Oxoglutarate <=> 3-Methyl-2-oxobutanoic acid + L-Glutamate (R01214, EC 2.6.1.42). Catalysed by branched-chain amino acid aminotransferase: FFM81_015050, FFM81_007465.
Step 6: New starting compound: 2-Oxobutanoate => (S)-2-Aceto-2-hydroxybutanoate. Pyruvate + 2-Oxobutanoate <=> (S)-2-Aceto-2-hydroxybutanoate + CO2 (R08648, EC 2.2.1.6). Catalysed by acetolactate synthase I/II/III large subunit: FFM81_006760, FFM81_007210, FFM81_023905, FFM81_027745; acetolactate synthase I/III small subunit: ilvN.
Step 7: (S)-2-Aceto-2-hydroxybutanoate <=> (R)-3-Hydroxy-3-methyl-2-oxopentanoate (R05069, EC 1.1.1.86). Catalysed by ketol-acid reductoisomerase: ilvC.
Step 8: (R)-3-Hydroxy-3-methyl-2-oxopentanoate <=> (R)-2,3-Dihydroxy-3-methylpentanoate. (R)-2,3-Dihydroxy-3-methylpentanoate + NADP+ <=> (R)-3-Hydroxy-3-methyl-2-oxopentanoate + NADPH + H+ (R05068, EC 1.1.1.86). Catalysed by ketol-acid reductoisomerase: ilvC.
Step 9: (R)-2,3-Dihydroxy-3-methylpentanoate => (S)-3-Methyl-2-oxopentanoic acid. (R)-2,3-Dihydroxy-3-methylpentanoate <=> (S)-3-Methyl-2-oxopentanoic acid + H2O (R05070, EC 4.2.1.9). Catalysed by dihydroxy-acid dehydratase: ilvD.
Step 10: (S)-3-Methyl-2-oxopentanoic acid => L-Isoleucine. L-Isoleucine + 2-Oxoglutarate <=> (S)-3-Methyl-2-oxopentanoic acid + L-Glutamate (R02199, EC 2.6.1.42). Catalysed by branched-chain amino acid aminotransferase: FFM81_015050, FFM81_007465.

## Leucine biosynthesis, 2-oxoisovalerate => 2-oxoisocaproate (module M00432, complete in this genome)
Step 1: 3-Methyl-2-oxobutanoic acid + Acetyl-CoA => alpha-Isopropylmalate. alpha-Isopropylmalate + CoA <=> Acetyl-CoA + 3-Methyl-2-oxobutanoic acid + H2O (R01213, EC 2.3.3.13). Catalysed by 2-isopropylmalate synthase: leuA (FFM81_005825), FFM81_013970.
Step 2: alpha-Isopropylmalate <=> (2R,3S)-3-Isopropylmalate. alpha-Isopropylmalate <=> 2-Isopropylmaleate + H2O (R03968, EC 4.2.1.33). Catalysed by 3-isopropylmalate/(R)-2-methylmalate dehydratase large subunit: leuC (FFM81_000845); 3-isopropylmalate/(R)-2-methylmalate dehydratase small subunit: leuD (FFM81_000125), FFM81_024850. Then: (2R,3S)-3-Isopropylmalate <=> 2-Isopropylmaleate + H2O (R04001, EC 4.2.1.33). Catalysed by 3-isopropylmalate/(R)-2-methylmalate dehydratase large subunit: leuC; 3-isopropylmalate/(R)-2-methylmalate dehydratase small subunit: leuD, FFM81_024850.
Step 3: (2R,3S)-3-Isopropylmalate => 4-Methyl-2-oxopentanoate. (2R,3S)-3-Isopropylmalate + NAD+ <=> (2S)-2-Isopropyl-3-oxosuccinate + NADH + H+ (R04426, EC 1.1.1.85). Catalysed by 3-isopropylmalate dehydrogenase: leuB (FFM81_000115). Then: 4-Methyl-2-oxopentanoate + CO2 <=> (2S)-2-Isopropyl-3-oxosuccinate (R01652). Non-enzymatic.

## Isoleucine biosynthesis, pyruvate => 2-oxobutanoate (module M00535, partly present)
Step 1: Pyruvate => (R)-2-Methylmalate. Reaction R07399. No gene is listed for this step.
Step 2: (R)-2-Methylmalate => 2-Methylmaleate. (R)-2-Methylmalate <=> 2-Methylmaleate + H2O (R03896, EC 4.2.1.35). Catalysed by 3-isopropylmalate/(R)-2-methylmalate dehydratase large subunit: leuC; 3-isopropylmalate/(R)-2-methylmalate dehydratase small subunit: leuD, FFM81_024850.
Step 3: 2-Methylmaleate => D-erythro-3-Methylmalate. 2-Methylmaleate + H2O <=> D-erythro-3-Methylmalate (R03898, EC 4.2.1.35). Catalysed by 3-isopropylmalate/(R)-2-methylmalate dehydratase large subunit: leuC; 3-isopropylmalate/(R)-2-methylmalate dehydratase small subunit: leuD, FFM81_024850.
Step 4: D-erythro-3-Methylmalate => 2-Oxobutanoate. 2-Oxobutanoate + CO2 + NADH + H+ <=> D-erythro-3-Methylmalate + NAD+ (R00994, EC 1.1.1.85). Catalysed by 3-isopropylmalate dehydrogenase: leuB.

## Further reactions
* L-Threonine => 2-Oxobutanoate. L-Threonine <=> 2-Oxobutanoate + Ammonia (R00996, EC 4.3.1.19). Catalysed by threonine dehydratase: FFM81_003310, ilvA (FFM81_012275), eutB (FFM81_023140), FFM81_025645, eutB (FFM81_025710); L-serine/L-threonine ammonia-lyase: FFM81_000120.
* L-Leucine <=> 4-Methyl-2-oxopentanoate. L-Leucine + 2-Oxoglutarate <=> 4-Methyl-2-oxopentanoate + L-Glutamate (R01090, EC 2.6.1.42). Catalysed by branched-chain amino acid aminotransferase: FFM81_015050, FFM81_007465.

## Compounds on the reference map, across all species
Pyruvate; Acetyl-CoA; 2-Oxobutanoate; L-Leucine; 3-Methyl-2-oxobutanoic acid; L-Valine; L-Threonine; 4-Methyl-2-oxopentanoate; L-Isoleucine; (S)-3-Methyl-2-oxopentanoic acid; 2-Methylmaleate; alpha-Isopropylmalate; (R)-2-Methylmalate; 2-Isopropylmaleate; 3-Hydroxy-3-methyl-2-oxobutanoic acid; (2S)-2-Isopropyl-3-oxosuccinate; (R)-2,3-Dihydroxy-3-methylbutanoate; (2R,3S)-3-Isopropylmalate; (S)-2-Aceto-2-hydroxybutanoate; (R)-2,3-Dihydroxy-3-methylpentanoate; (S)-2-Acetolactate; D-erythro-3-Methylmalate; (R)-3-Hydroxy-3-methyl-2-oxopentanoate

## Modules complete in this genome
* Valine/isoleucine biosynthesis, pyruvate => valine / 2-oxobutanoate => isoleucine (M00019)
* Isoleucine biosynthesis, threonine => 2-oxobutanoate => isoleucine (M00570)
* Leucine biosynthesis, 2-oxoisovalerate => 2-oxoisocaproate (M00432)

## Related pathways
* Glycine, serine and threonine metabolism; Valine, leucine and isoleucine degradation; Pyruvate metabolism
